L-valine biosynthesis in Helicobacter hepaticus ATCC 51449

Class: Amino-acid biosynthesis. Proteins placed by automatic annotation (unreviewed entries).

Sub-pathway: L-valine from pyruvate
Step 1 of 4: acetolactate synthase (EC 2.2.1.6). Genes: ilvI (HH_0864, Q7VHU9), ilvH (HH_0863, Q7VHV0)
  2 pyruvate + H(+) = (2S)-2-acetolactate + CO2 [RHEA:25249]
Step 4 of 4: branched-chain-amino-acid transaminase (EC 2.6.1.42). Genes: ilvE (HH_0451, Q7VJ00)
  L-isoleucine + 2-oxoglutarate = (S)-3-methyl-2-oxopentanoate + L-glutamate [RHEA:24801]
  L-leucine + 2-oxoglutarate = 4-methyl-2-oxopentanoate + L-glutamate [RHEA:18321]
  L-valine + 2-oxoglutarate = 3-methyl-2-oxobutanoate + L-glutamate [RHEA:24813]
